Protoporphyrin-IX biosynthesis in Tepidicaulis marinus

Class: Porphyrin-containing compound metabolism. Proteins placed by automatic annotation (unreviewed entries).

Sub-pathway: 5-aminolevulinate from glycine
Step 1 of 1: 5-aminolevulinate synthase (EC 2.3.1.37). Genes: M2A_0618 (A0A081B7V1)
  succinyl-CoA + glycine + H(+) = 5-aminolevulinate + CO2 + CoA [RHEA:12921]

Sub-pathway: coproporphyrinogen-III from 5-aminolevulinate
Step 1 of 4: porphobilinogen synthase (EC 4.2.1.24). Genes: M2A_0626 (A0A081B7V9)
  2 5-aminolevulinate = porphobilinogen + 2 H2O + H(+) [RHEA:24064]
Step 2 of 4: hydroxymethylbilane synthase (EC 2.5.1.61). Genes: hemC (M2A_0081, A0A081B6B4)
  4 porphobilinogen + H2O = hydroxymethylbilane + 4 NH4(+) [RHEA:13185]
Step 4 of 4: uroporphyrinogen decarboxylase (EC 4.1.1.37). Genes: hemE (M2A_0207, A0A081B6P0)
  uroporphyrinogen III + 4 H(+) = coproporphyrinogen III + 4 CO2 [RHEA:19865]

Sub-pathway: protoporphyrinogen-IX from coproporphyrinogen-III (AdoMet route)
Step 1 of 1: coproporphyrinogen dehydrogenase (EC 1.3.98.3). Genes: M2A_2435 (A0A081BD18)
  coproporphyrinogen III + 2 S-adenosyl-L-methionine = protoporphyrinogen IX + 2 5'-deoxyadenosine + 2 L-methionine + 2 CO2 [RHEA:15425]

Sub-pathway: protoporphyrinogen-IX from coproporphyrinogen-III (O2 route)
Step 1 of 1: coproporphyrinogen oxidase (EC 1.3.3.3). Genes: hemF (M2A_2434, A0A081BD17)
  coproporphyrinogen III + O2 + 2 H(+) = protoporphyrinogen IX + 2 CO2 + 2 H2O [RHEA:18257]

Sub-pathway: protoporphyrin-IX from protoporphyrinogen-IX
Step 1 of 1. Genes: M2A_0205 (A0A081B6N8)
  protoporphyrinogen IX + 3 A = protoporphyrin IX + 3 AH2 [RHEA:62000]
